1D-myo-inositol hexakisphosphate biosynthesis V (from Ins(1,3,4)P3)

Organism: Zea mays NC350
Source: MaizeGDB_E2P2_NC350 E2P2 pathway table (computationally predicted pathway/genome database)

Reactions in order:
1. D-myo-inositol (1,3,4)-trisphosphate + ATP => H+ + D-myo-inositol (1,3,4,6)-tetrakisphosphate + ADP (EC 2.7.1.159; 2.7.1.133-RXN)
   no enzyme is linked to this step in the database
2. D-myo-inositol (1,3,4,6)-tetrakisphosphate + ATP => H+ + D-myo-inositol 1,3,4,5,6-pentakisphosphate + ADP (EC 2.7.1.140; 2.7.1.140-RXN)
   enzyme: inositol-tetrakisphosphate 5-kinase, encoded by Zm00036ab248390, Zm00036ab292790, Zm00036ab396150
3. D-myo-inositol (1,3,4)-trisphosphate + ATP => H+ + D-myo-inositol (1,3,4,5)-tetrakisphosphate + ADP (EC 2.7.1.159; 2.7.1.139-RXN)
   enzyme: inositol-1,3,4-trisphosphate 5/6-kinase, encoded by Zm00036ab019510, Zm00036ab024910, Zm00036ab025790, Zm00036ab040450, Zm00036ab057640, Zm00036ab099050, Zm00036ab100100, Zm00036ab100110, Zm00036ab173500, Zm00036ab174600, Zm00036ab191670, Zm00036ab221220, Zm00036ab246890, Zm00036ab292810, Zm00036ab328440, Zm00036ab330960, Zm00036ab410160
4. D-myo-inositol (1,3,4,5)-tetrakisphosphate + ATP => H+ + D-myo-inositol 1,3,4,5,6-pentakisphosphate + ADP (EC 2.7.1.151; RXN-7184)
   enzyme: inositol-polyphosphate multikinase, encoded by Zm00036ab248390, Zm00036ab292790, Zm00036ab396150
5. ATP + D-myo-inositol 1,3,4,5,6-pentakisphosphate => ADP + phytate + H+ (EC 2.7.1.158; RXN-7163)
   enzyme: inositol-pentakisphosphate 2-kinase, encoded by Zm00036ab069610, Zm00036ab300360, Zm00036ab445350
   follows step 2

Genes (23): Zm00036ab248390, Zm00036ab292790, Zm00036ab396150, Zm00036ab019510, Zm00036ab024910, Zm00036ab025790, Zm00036ab040450, Zm00036ab057640, Zm00036ab099050, Zm00036ab100100, Zm00036ab100110, Zm00036ab173500, Zm00036ab174600, Zm00036ab191670, Zm00036ab221220, Zm00036ab246890, Zm00036ab292810, Zm00036ab328440, Zm00036ab330960, Zm00036ab410160, Zm00036ab069610, Zm00036ab300360, Zm00036ab445350

Identifier: PWY-6554
Synonyms: phytate biosynthesis
Pathway class: Phytate Biosynthesis
Linked pathways: phytate -> inositol diphosphates biosynthesis
Evidence in the reference record: computational

Summary (from the reference record of this pathway):
Summary from MetaCyc: General Background 1D-myo-inositol 1,2,3,4,5,6-hexakisphosphate (phytate, phytic acid) is one of the most prevalent forms of phosphorylated inositols in the eukaryotic cell, with a total concentration of 15-100 μM [PMID 3426614, 1684044, 8435066]. It's cellular distribution is not completely known - some of it is soluble, some is "wall-papered" around membranes, while some is bound to proteins [PMID 9838040]. In plant seeds, large amount of phytate are complexed with cations and deposited as globular inclusions in membrane-bound storage bodies [PMID 15700415]. The compound has been proposed to have a number of signaling roles, including regulation of insulin exocytosis [PMID 9114007], regulation of nuclear mRNA export [PMID 10390371, 10683435], binding of the clathrin assembly proteins AP2 and AP3 [PMID 1849645, 1371119], inhibition of clathrin cage assembly [PMID 7814377, 7829485], and inhibition of serine and threonine protein phosphatases that are thought to regulate L-type Ca2+ channels [PMID 9334307]. About This Pathway In plant cells phytate serves as a storage form of myo-inositol, phosphate and mineral nutrients for utilization during seed germination and seedling growth. It is deposited within single-membrane storage organelles referred to as protein bodies and is usually present as mixed complexes with different cations, including K+, Mg2+, Ca2+, Fe2+, and Zn2+, known as phytin [PMID 11590064, 8744268]. Although phytin only makes up about 1% of the seed weight, it may contain up to 80% of the total seed phosphorus [PMID 15700415]. Phytate is also present in other plant tissues and organs such as pollen, roots, tuber and turions in smaller quantities [PMID 14568069]. One phytate biosynthetic pathway found in plants proceeds from D-myo-inositol (1,4,5)-trisphosphate (produced by phospholipase C) as described in 1D-myo-inositol hexakisphosphate biosynthesis I (from Ins(1,4,5)P3) by a series of successive phosphorylations carried out by only two enzymes. A second, indirect pathway, has been suggested to occur via D-myo-inositol (1,3,4)-trisphosphate. The pathway is indirect because D-myo-inositol (1,3,4)-trisphosphate itself is produced from D-myo-inositol (1,4,5)-trisphosphate (see D-myo-inositol (1,3,4)-trisphosphate biosynthesis). However, once formed, D-myo-inositol (1,3,4)-trisphosphate can be phosphorylated by inositol-tetrakisphosphate 1-kinase [multifunctional] (AT5G16760.1), an enzyme that does not recognize D-myo-inositol (1,4,5)-trisphosphate as substrate [PMID 14568069]. The products of AT5G16760.1 are then phosphorylated further by the same enzymes used in 1D-myo-inositol hexakisphosphate biosynthesis I (from Ins(1,4,5)P3).
